# Glycerolipid metabolism - Pseudomonas viridinivis
KEGG pathway pvii00561
Organism: Pseudomonas viridinivis (Prokaryotes > Bacteria > other Gammaproteobacteria > Pseudomonas)
The steps and any description are KEGG's general ones. This genome's genes are matched to them by orthology.
Only part of this genome's gene assignments is listed here.
Class: Metabolism > Lipid metabolism

[Reactions]
- sn-Glycerol 3-phosphate => 1-Acyl-sn-glycerol 3-phosphate. sn-Glycerol 3-phosphate + Acyl-CoA <=> 1-Acyl-sn-glycerol 3-phosphate + CoA (R00851, EC 2.3.1.15). Catalysed by glycerol-3-phosphate O-acyltransferase: plsB (AABC73_06735).
- Glycerol => sn-Glycerol 3-phosphate. ATP + Glycerol <=> ADP + sn-Glycerol 3-phosphate (R00847, EC 2.7.1.30). Catalysed by glycerol kinase: glpK (AABC73_22760).
